Hnrnpu
Organism: Mus musculus (translated from human by orthology)
Identifier: Q8VEK3
Protein name: Heterogeneous nuclear ribonucleoprotein U

Regulation collected from pathway and interaction resources:
Prkdc (DNA-dependent protein kinase catalytic subunit) activates Hnrnpu [HPRD, PhosphoSite, RLIMS-P, SIGNOR, SPIKE, Sparser, iPTMnet, phosphoELM; PMID 19351595, 19844162, 25986610, 27303920, 25030905]
Ikbkb acts on Hnrnpu [PhosphoPoint, SPIKE; PMID 14743216, 17145710]
Plk1 (Serine/threonine-protein kinase PLK1) acts on Hnrnpu [PhosphoSite, REACH, RLIMS-P, Sparser, iPTMnet; PMID 25986610, 27303920]
Atr acts on Hnrnpu [SPIKE; PMID 17478428]
Aurkb (Aurora kinase B) acts on Hnrnpu [PhosphoSite; PMID 33053167]
Casp3 (Caspase-3) acts on Hnrnpu [HPRD, HPRD-phos; PMID 10671544]
Map3k14 (Mitogen-activated protein kinase kinase kinase 14) acts on Hnrnpu [PhosphoPoint, SPIKE; PMID 14743216]
Myc (Myc proto-oncogene protein) activates Hnrnpu [SPIKE; PMID 17093053]
Syk (Tyrosine-protein kinase SYK) acts on Hnrnpu [HPRD, PhosphoPoint; PMID 7831290]
Ubqln2 (Ubiquilin-2) activates Hnrnpu [Lit-BM-17, SIGNOR; PMID 25616961]
Signalling regulators without a cited paper, each acts on Hnrnpu: Atm [SPIKE]
Ar (Androgen receptor) regulates transcription of Hnrnpu [HTRIdb; PMID 20610535]
Phosphorylation at Ser14 by Aurkb [PhosphoSite]
Phosphorylation at Ser26 by Aurkb [PhosphoSite]
Phosphorylation at Ser58 by Prkdc [HPRD, PhosphoSite, RLIMS-P, SIGNOR, Sparser, phosphoELM; PMID 19351595, 25030905, 25986610, 27303920]; Plk1 [PhosphoSite, REACH, RLIMS-P, Sparser; PMID 25986610, 27303920]
Binding partners, no direction known: Actb [HINT, HPRD; PMID 15711563, 18710935]; Btrc [HINT, HPRD, InnateDB; PMID 11850407, 33961781]; Cd5 [DIP, HPRD; PMID 9079809]; Cdkn2b [InnateDB, Lit-BM-17; PMID 21988832]; Gas7 [DOMINO, SPIKE; PMID 16055720]; Hmgb1 [HINT, IntAct; PMID 31694235]; Hnrnpd [HINT, IntAct, Lit-BM-17; PMID 26496610, 35271311, 22365833, 30021884]; Igf2bp1 [HINT, IntAct; PMID 19029303, 26496610, 35271311]; Ndrg1 [HPRD, SPIKE; PMID 17220478, 17145710]; Nr3c1 [HPRD, MPPI; PMID 9353307]; Prmt1 [HINT, HPRD, SPIKE; PMID 11850402, 33961781, 35271311, 16713569]; Smn1 [HPRD, SPIKE; PMID 8670859]; Stau1 [HPRD, SPIKE; PMID 15121898, 17145710]; Syncrip [HINT, Lit-BM-17; PMID 26496610, 22365833]; Top1 [HINT, SPIKE; PMID 15848144, 35271311, 17145710]; Wbp4 [DOMINO, SPIKE; PMID 16055720]